# K4CUH1
Organism: Solanum lycopersicum

Ligands in cell-cell communication lists:
1. K4B2E5: listed by PlantPhoneDB; from orthologs
2. K4BNT8: listed by PlantPhoneDB; from orthologs
3. K4C0V7: listed by PlantPhoneDB; from orthologs
4. K4CCL2: listed by PlantPhoneDB; from orthologs